Gut microbiome atlas model msp_0693: Fructose and mannose metabolism
Organism: unclassified Lachnoclostridium (metagenomic species pangenome msp_0693)
7 reactions.
The model file names no subsystems; reactions are grouped by the subsystem or pathway that their identifiers have in BiGG, VMH, KEGG or MetaCyc, so a group may be only a fragment of its pathway.

1. Protein-N(pai)-phosphohistidine:sugar N(pai)-phosphotransferase, EC 2.7.1.69
   H+ + D-Mannose + Protein N-pros-phosphohistidine -> D-mannose-6-phosphate + Protein histidine  (cytosol)

2. D-Mannose 6-phosphate 1,6-phosphomutase, EC 5.4.2.8
   D-mannose-6-phosphate <-> D-Mannose1-phosphate  (cytosol)

3. GTP:alpha-D-mannose-1-phosphate guanylyltransferase, EC 2.7.7.13
   GTP + D-Mannose1-phosphate <-> PPi + GDP-mannose  (cytosol)

4. Protein-N(pai)-phosphohistidine:sugar N(pai)-phosphotransferase, EC 2.7.1.69
   H+ + D-Fructose + Protein N-pros-phosphohistidine -> D-fructose-1-phosphate + Protein histidine  (cytosol)

5. ATP:D-fructose-1-phosphate 6-phosphotransferase, EC 2.7.1.56
   ATP + D-fructose-1-phosphate -> ADP + D-fructose-1,6-bisphosphate  (cytosol)

6. GDP-6-deoxy-D-mannose:NAD+ 4-oxidoreductase, EC 1.1.1.187, 1.1.1.281
   NADH + H+ + GDP-4-dehydro-D-rhamnose -> NAD + GDP-D-rhamnose  (cytosol)

7. GDP-6-deoxy-D-mannose:NADP+ 4-oxidoreductase, EC 1.1.1.187, 1.1.1.281
   NADP + GDP-D-rhamnose <-> NADPH + H+ + GDP-4-dehydro-D-rhamnose  (cytosol)